Organism: Aspergillus turcosus. Proteins placed by automatic annotation (unreviewed entries).

Other members. Genes: CFD26_101445 (A0A229X9K0), CFD26_105572 (A0A3R7J7P7), CFD26_107279 (A0A3R7JIK7), CFD26_102398 (A0A3R7LTY9), CFD26_109091 (A0A421DHX3), CFD26_108519 (A0A421DIJ2)

Pathway: N-glycan degradation (glycan metabolism) in Aspergillus turcosus.
